Pyrimidine metabolism in unclassified Ruminococcus (metagenomic species pangenome msp_0434)
Subsystem of Gut microbiome atlas model msp_0434, a genome-scale metabolic model of unclassified Ruminococcus (metagenomic species pangenome msp_0434). It holds 45 reactions.
The model file names no subsystems; reactions are grouped by the subsystem or pathway that their identifiers have in BiGG, VMH, KEGG or MetaCyc, so a group may be only a fragment of its pathway.

- H2O + UDP-glucose => Glucose-1-phosphate + UMP in the cytosol. UDPglucose pyrophosphohydrolase (EC 3.6.1.8, 3.6.1.9, 3.6.1.45), no gene assigned.
- ATP + UMP <=> ADP + UDP in the cytosol. ATP:nucleoside-phosphate phosphotransferase (EC 2.7.4.4, 2.7.4.14, 2.7.4.22, 2.7.4.-), no gene assigned.
- H2O + UMP => Phosphate + H+ + Uridine in the cytosol. Uridine 5'-monophosphate phosphohydrolase (EC 3.1.3.5, 3.1.3.5), no gene assigned.
- ATP + Uridine => ADP + UMP in the cytosol. ATP:uridine 5'-phosphotransferase (EC 2.7.1.48), no gene assigned.
- H+ + Orotidylic acid <=> CO2 + UMP in the cytosol. Orotidine-5'-phosphate carboxy-lyase (EC 4.1.1.23), no gene assigned.
- UTP + Uridine => UDP + UMP in the cytosol. UTP:uridine 5'-phosphotransferase (EC 2.7.1.48), no gene assigned.
- GTP + Uridine => GDP + UMP in the cytosol. GTP:uridine 5'-phosphotransferase (EC 2.7.1.48), no gene assigned.
- ITP + Uridine => IDP + UMP in the cytosol. ITP:uridine 5'-phosphotransferase (EC 2.7.1.48), no gene assigned.
- Phosphate + H+ + Uridine <=> Uracil + Ribose 1-phosphate in the cytosol. Uridine:orthophosphate ribosyltransferase (EC 2.4.2.2, 2.4.2.3), no gene assigned.
- Uracil + PRPP => PPi + UMP in the cytosol. UMP:pyrophosphate phosphoribosyltransferase (EC 2.4.2.9), no gene assigned.
- Phosphate + H+ + Deoxyuridine <=> Uracil + deoxyribose-1-phosphate in the cytosol. deoxyuridine:orthophosphate 2-deoxy-D-ribosyltransferase (EC 2.4.2.1, 2.4.2.4, 2.4.2.23, 2.4.2.2), no gene assigned.
- Phosphate + H+ + Thymidine <=> Thymine + deoxyribose-1-phosphate in the cytosol. Thymidine:orthophosphate deoxyribosyltransferase (EC 2.4.2.4), no gene assigned.
- Phosphate + H+ + Cytidine <=> Cytosine + Ribose 1-phosphate in the cytosol. Cytidine:orthophosphate alpha-D-ribosyltransferase (EC 2.4.2.2), no gene assigned.
- H2O + CMP <=> ribose-5-phosphate + Cytosine in the cytosol. Cytidine-5'-monophosphate phosphoribo(deoxyribo)hydrolase (EC 3.2.2.10), no gene assigned.
- dGTP + Uridine => UMP + dGDP in the cytosol. dGTP:uridine 5'-phosphotransferase (EC 2.7.1.48), no gene assigned.
- Uridine + dUTP => UMP + dUDP in the cytosol. dUTP:uridine 5'-phosphotransferase (EC 2.7.1.48), no gene assigned.
- ATP + dUMP <=> ADP + dUDP in the cytosol. ATP:dTMP phosphotransferase (EC 2.7.4.4, 2.7.4.9), no gene assigned.
- H2O + CMP => Phosphate + H+ + Cytidine in the cytosol. Cytidine-5'-monophosphate phosphohydrolase (EC 3.1.3.5, 3.1.3.5), no gene assigned.
- ATP + Cytidine => ADP + CMP in the cytosol. ATP:cytidine 5'-phosphotransferase (EC 2.7.1.48), no gene assigned.
- UTP + Cytidine => UDP + CMP in the cytosol. UTP:cytidine 5'-phosphotransferase (EC 2.7.1.48), no gene assigned.
- GTP + Cytidine => GDP + CMP in the cytosol. GTP:cytidine 5'-phosphotransferase (EC 2.7.1.48), no gene assigned.
- ITP + Cytidine => CMP + IDP in the cytosol. ITP:cytidine 5'-phosphotransferase (EC 2.7.1.48), no gene assigned.
- H2O + H+ + Cytidine => NH3 + Uridine in the cytosol. Cytidine aminohydrolase (EC 3.5.4.5), no gene assigned.
- dGTP + Cytidine => CMP + dGDP in the cytosol. dGTP:cytidine 5'-phosphotransferase (EC 2.7.1.48), no gene assigned.
- dUTP + Cytidine => CMP + dUDP in the cytosol. dUTP:cytidine 5'-phosphotransferase (EC 2.7.1.48), no gene assigned.
- ATP + CMP <=> ADP + CDP in the cytosol. ATP:CMP phosphotransferase (EC 2.7.4.14), no gene assigned.
- H2O + 2 ATP + L-Glutamine + H2CO3 => 2 ADP + Phosphate + L-Glutamate + H+ + Carbamoylphosphate in the cytosol. Carbon-dioxide:L-glutamine amido-ligase (ADP-forming, (EC 6.3.5.5), no gene assigned.
- L-Aspartate + Carbamoylphosphate => Phosphate + 2 H+ + N-Carbamoyl-L-aspartate in the cytosol. Carbamoyl-phosphate:L-aspartate carbamoyltransferase (EC 2.1.3.2), no gene assigned.
- H2O + S-Dihydroorotate <=> H+ + N-Carbamoyl-L-aspartate in the cytosol. (S)-Dihydroorotate amidohydrolase (EC 3.5.2.3), no gene assigned.
- H2O + 2 H+ + 3-Ureidopropanoate => CO2 + NH3 + beta-Alanine in the cytosol. N-Carbamoyl-beta-alanine amidohydrolase (EC 3.5.1.6), no gene assigned.
- H2O + UppppU => UTP + UMP in the cytosol. P1,P4-Bis(5'-nucleosyl)-tetraphosphate nucleotidohydrolase (EC 3.6.1.17), no gene assigned.
- ATP + NH3 + UTP <=> ADP + Phosphate + CTP + 2 H+ in the cytosol. UTP:ammonia ligase(ADP-forming) (EC 6.3.4.2), no gene assigned.
- H2O + CTP => PPi + CMP in the cytosol. CTP pyrophosphohydrolase (EC 3.6.1.8), no gene assigned.
- H2O + ATP + L-Glutamine + UTP => ADP + Phosphate + L-Glutamate + CTP + 2 H+ in the cytosol. UTP:ammonia ligase(ADP-forming) (EC 6.3.4.2), no gene assigned.
- H2O + UTP => PPi + UMP in the cytosol. Uridine triphosphate pyrophosphohydrolase (EC 3.6.1.8, 3.6.1.19), no gene assigned.
- UTP + trdrd => H2O + dUTP + trdox in the cytosol. Ribonucleotide reductase: UTP (EC 1.17.4.2), no gene assigned.
- H2O + dUTP => PPi + dUMP in the cytosol. dUTP nucleotidohydrolase (EC 3.6.1.19, 3.6.1.23), no gene assigned.
- H2O + dUMP => Phosphate + H+ + Deoxyuridine in the cytosol. 5'-nucleotidase (dUMP) (EC 3.1.3.5, 3.1.3.5), no gene assigned.
- ATP + Deoxyuridine => ADP + dUMP in the cytosol. ATP:deoxyuridine 5'-phosphotransferase (EC 2.7.1.21), no gene assigned.
- NADH + H+ + Orotate => NAD + S-Dihydroorotate in the cytosol. (S)-Dihydroorotate:(acceptor) oxidoreductase (EC 1.3.1.14, 1.3.99.11, 1.3.3.2), no gene assigned.
- PRPP + Orotate => PPi + Orotidylic acid in the cytosol. Orotidine-5'-phosphate:pyrophosphate phosphoribosyltransferase (EC 2.4.2.10), no gene assigned.
- ATP + dTMP <=> ADP + dTDP in the cytosol. ATP:dTMP phosphotransferase (EC 2.7.4.12, 2.7.4.9), no gene assigned.
- H2O + H+ + Deoxycytidine => NH3 + Deoxyuridine in the cytosol. Deoxycytidine aminohydrolase (EC 3.5.4.14, 3.5.4.5), no gene assigned.
- H2O + 2 H+ + 3-Ureidoisobutyrate => CO2 + NH3 + 3-Aminoisobutanoate in the cytosol. 3-Ureidoisobutyrate amidohydrolase (EC 3.5.1.6), no gene assigned.
- NADP + trdrd => NADPH + H+ + trdox in the cytosol. TRDR (EC 1.6.4.5, 1.8.1.9), no gene assigned.